D-alanine biosynthesis in Spongiactinospora rosea

Class: Amino-acid biosynthesis. Proteins placed by automatic annotation (unreviewed entries).

Sub-pathway: D-alanine from L-alanine
Step 1 of 1: alanine racemase (EC 5.1.1.1). Genes: DP939_05565 (A0A366M958)
  L-alanine = D-alanine [RHEA:20249]
